A KEGG organism pathway
Organism: Mycolicibacterium insubricum (Prokaryotes > Bacteria > Actinomycetota > Mycolicibacterium)
Derived from the reference map by orthology, which does not show that the pathway is active here.

Reactions:
- 2-Hydroxy-2,4-pentadienoate => 4-Hydroxy-2-oxopentanoate. 2-Hydroxy-2,4-pentadienoate + H2O <=> 4-Hydroxy-2-oxopentanoate (R02601, EC 4.2.1.80). Catalysed by 2-keto-4-pentenoate hydratase: MINS_00200, MINS_43280.
- 4-Hydroxy-2-oxopentanoate => Pyruvate + Acetaldehyde. Acetaldehyde + Pyruvate <=> 4-Hydroxy-2-oxopentanoate (R00750, EC 4.1.3.39). Catalysed by 4-hydroxy 2-oxovalerate aldolase: bphI-2_1 (MINS_00180), bphI-2_2 (MINS_43250).
- Acetaldehyde <=> Acetyl-CoA. Acetaldehyde + CoA + NAD+ <=> Acetyl-CoA + NADH + H+ (R00228, EC 1.2.1.10). Catalysed by acetaldehyde dehydrogenase: mhpF (MINS_00190), MINS_43260.

This pathway is Xylene degradation - Mycolicibacterium insubricum.
KEGG pathway mij00622
Class: Metabolism > Xenobiotics biodegradation and metabolism
